D-glucarate degradation in Streptomyces paromomycinus

Class: Carbohydrate acid metabolism. Proteins placed by automatic annotation (unreviewed entries).

Sub-pathway: 2,5-dioxopentanoate from D-glucarate
Step 2 of 2: 5-dehydro-4-deoxyglucarate dehydratase (EC 4.2.1.41). Genes: GKJPGBOP_06460 (A0A401WBR3)
  5-dehydro-4-deoxy-D-glucarate + H(+) = 2,5-dioxopentanoate + CO2 + H2O [RHEA:24608]
